photosynthetic 3-hydroxybutanoate biosynthesis (engineered) in Ectocarpus fasciculatus
Subsystem of 16bestgem Ectocarpus fasciculatus MALE, a genome-scale metabolic model of Ectocarpus fasciculatus. It holds 4 reactions and 25 genes.

- 2-phospho-D-glycerate ⇌ phosphoenolpyruvate + H2O in the cytosol. 2-Phospho-D-glycerate hydro-lyase, encoded by (E_fasciculatus_M_contig8_17544_1) or (E_fasciculatus_M_contig35_11268_1) or (E_fasciculatus_M_contig31_10402_1) or (E_fasciculatus_M_contig30_10204_1).
- H+ + phosphoenolpyruvate + ADP → pyruvate + ATP in the cytosol. ATP:pyruvate O2-phosphotransferase, encoded by (E_fasciculatus_M_contig14_3302_1) or (E_fasciculatus_M_contig3_10091_1) or (E_fasciculatus_M_contig8_17540_1) or (E_fasciculatus_M_contig1_59_1) or (E_fasciculatus_M_contig15_3870_1).
- pyruvate + NAD+ + coenzyme A → acetyl-CoA + CO2 + NADH in the cytosol. pyruvate:NAD+ 2-oxidoreductase (CoA-acetylating), encoded by (E_fasciculatus_M_contig230_7804_1) or (E_fasciculatus_M_contig20_6615_1) or (E_fasciculatus_M_contig80_17823_1) or (E_fasciculatus_M_contig221_7483_1).
- 2-phospho-D-glycerate ⇌ 3-phospho-D-glycerate in the cytosol. 2-Phospho-D-glycerate 2,3-phosphomutase, encoded by (E_fasciculatus_M_contig53_14522_1) or (E_fasciculatus_M_contig23_7692_1) or (E_fasciculatus_M_contig126_2438_1) or (E_fasciculatus_M_contig79_17444_1) or (E_fasciculatus_M_contig85_18099_1) or (E_fasciculatus_M_contig15_3924_1) or (E_fasciculatus_M_contig37_11618_1) or (E_fasciculatus_M_contig264_8821_1) or (E_fasciculatus_M_contig376_11727_1 and E_fasciculatus_M_contig376_11726_1) or (E_fasciculatus_M_contig19_5929_1) or (E_fasciculatus_M_contig79_17444_1 and E_fasciculatus_M_contig170_5067_1).